Pathway: Cysteine and methionine metabolism - Phascolarctobacterium succinatutens
KEGG pathway psuc00270
Organism: Phascolarctobacterium succinatutens (Prokaryotes > Bacteria > other Bacillota > Phascolarctobacterium)
Genes are placed on KEGG's reference pathway by orthology. The organism may not use every step.
Only part of this genome's gene assignments is listed here.
Class: Metabolism > Amino acid metabolism

Cysteine and methionine are sulfur-containing amino acids. Cysteine is synthesized from serine through different pathways in different organism groups. In bacteria and plants, cysteine is converted from serine (via acetylserine) by transfer of hydrogen sulfide. In animals, methionine-derived homocysteine is used as sulfur source and its condensation product with serine (cystathionine) is converted to cysteine. Cysteine is metabolized to pyruvate in multiple routes. Methionine is an essential amino acid, which animals cannot synthesize. In bacteria and plants, methionine is synthesized from aspartate. S-Adenosylmethionine (SAM), synthesized from methionine and ATP, is a methyl group donor in many important transfer reactions including DNA methylation for regulation of gene expression. SAM may also be used to regenerate methionine in the methionine salvage pathway.

Reactions:
  L-Methionine => S-Adenosyl-L-methionine. Orthophosphate + Diphosphate + S-Adenosyl-L-methionine <=> ATP + L-Methionine + H2O (R00177, EC 2.5.1.6). Catalysed by S-adenosylmethionine synthetase: metK (M5E81_03780).
